EMBL GEMs Nocardiopsis kunsanensis DSM 44524, a genome-scale metabolic model of Nocardiopsis kunsanensis DSM 44524: subsystems with one or two reactions
The model file names no subsystems; reactions are grouped by the subsystem or pathway that their identifiers have in BiGG, VMH, KEGG or MetaCyc, so a group may be only a fragment of its pathway.

1 2 Propanediol Catabolism
- (R)-Propane-1,2-diol → H2O + Propanal in the cytosol. R Propane 1 2 diol dehydratase, no gene assigned.
- CoA + NAD+ + Propanal ⇌ H+ + NADH + Propanoyl-CoA in the cytosol. Methylmalonate-semialdehyde dehydrogenase (propanol) (EC 1.2.1.87), no gene assigned.

Ubiquinone and other terpenoid-quinone biosynthesis
- 2-Oxoglutarate + H+ + Isochorismate → 2-Succinyl-6-hydroxy-2,4-cyclohexadiene-1-carboxylate + CO2 + Pyruvate in the cytosol. 2 succinyl 6 hydroxy 2 4 cyclohexadiene 1 carboxylate synthase (EC 2.2.1.9, 2.5.1.64, 4.1.1.71), encoded by WP_017574680.1.

Benzoate degradation
- CoA + 3-Oxoadipyl-CoA → Acetyl-CoA + Succinyl-CoA in the cytosol. 3-oxoadipyl-CoA thiolase (EC 2.3.1.174), encoded by WP_017576509.1.

Urea cycle and metabolism of amino groups
- 4-Aminobutanal + H2O + NADP+ → 4-Aminobutanoate + 2 H+ + NADPH in the cytosol. 4-Aminobutyraldehyde:NAD+ oxidoreductase (EC 1.2.1.3), encoded by WP_017574576.1.

Tyrosine metabolism
- H2O + NAD+ + 2-Hydroxy-5-carboxymethylmuconate-Semialdehyde → 2 H+ + NADH + 5-Carboxymethyl-2-hydroxymuconate in the cytosol. 4 carboxy 2 hydroxymuconate 6 semialdehyde dehydrogenase (EC 1.2.1.60), no gene assigned.
- 2-Hydroxyhepta-2-4-dienedioate ⇌ 2-Oxohept-3-ene-1,7-dioate in the cytosol. 2-hydroxyhepta-2,4-diene-1,7-dioate isomerase, encoded by WP_017576952.1.

Aminosugars metabolism
- N-Acetyl-D-glucosamine 6-phosphate ⇌ N-Acetyl-D-glucosamine 1-phosphate in the cytosol. Phosphoacetylglucosamine mutase (EC 5.4.2.3), encoded by WP_017575985.1.

Propanoate metabolism
- ATP + CoA + Propionate (n-C3:0) → AMP + Propanoyl-CoA + Diphosphate in the cytosol. Acetyl-CoA synthase (propionate) (EC 6.2.1.17), encoded by WP_017574620.1 or WP_017578446.1.
- ATP + Bicarbonate + Propanoyl-CoA → ADP + H+ + (S)-Methylmalonyl-CoA + Phosphate in the cytosol. Propionyl-CoA carboxylase (EC 6.4.1.3), encoded by (WP_017574218.1 and WP_017576377.1) or (WP_017576376.1 and WP_017576377.1) or (WP_017576376.1 and WP_017576411.1).

Nucleotide Metabolism
- AMP + Inorganic triphosphate ⇌ ADP + Diphosphate in the cytosol. Adenylate kinase (Inorganic triphosphate) (EC 2.7.4.3), encoded by WP_017575972.1.
- ATP + Ammonium + UTP → ADP + CTP + 2 H+ + Phosphate in the cytosol. CTP synthase  NH3 (EC 6.3.4.2), encoded by WP_026116132.1.

Nucleotides
- DAMP + DATP ⇌ 2 DADP in the cytosol. Adenylate kinase (d form), encoded by WP_017575972.1.
- ATP + H+ + Sulfate → Adenosine 5'-phosphosulfate + Diphosphate in the cytosol. Sulfate adenylyltransferase (EC 2.7.7.4), encoded by WP_017574239.1 and WP_017574240.1.

Purine synthesis
- Adenosine + GTP → AMP + GDP + H+ in the cytosol. Adenosine kinase, encoded by WP_017576840.1.
- Adenosine + DGTP → AMP + DGDP + H+ in the cytosol. Adenosine kinase, encoded by WP_017576840.1.

Thiamine metabolism
- 5-amino-1-(5-phospho-D-ribosyl)imidazole + 2 H+ → 4-Amino-5-hydroxymethyl-2-methylpyrimidine + Glycolaldehyde + Phosphate in the cytosol. 4 amino 5 hydroxymethyl 2 methylpyrimidine synthetase, encoded by WP_017575173.1.

IMP Biosynthesis
- 5-amino-1-(5-phospho-D-ribosyl)imidazole + CO2 ⇌ 5-amino-1-(5-phospho-D-ribosyl)imidazole-4-carboxylate + H+ in the cytosol. Phosphoribosylaminoimidazole carboxylase (EC 4.1.1.21), encoded by (WP_017574172.1 and WP_017574173.1) or (WP_017574173.1 and WP_017575241.1).

Amino Acid Metabolism
- L-Alanine + H2O + NAD+ → H+ + NADH + Ammonium + Pyruvate in the cytosol. L-alanine dehydrogenase (EC 1.4.1.1), encoded by WP_017578419.1.
- N2-Acetyl-L-ornithine + L-Glutamate ⇌ N-Acetyl-L-glutamate + Ornithine in the cytosol. Ornithine transacetylase (EC 2.3.1.35), encoded by WP_017574226.1 or WP_017574505.1 or WP_026115856.1.

Purine metabolism
- Allantoin [extracellular space] + H+ [extracellular space] ⇌ Allantoin [cytosol] + H+ [cytosol]. Allantoin transport in via proton symport, no gene assigned.
- ATP + IDP → ADP + ITP in the cytosol. Nucleoside diphosphate kinase  ATPIDP (EC 2.7.4.6), encoded by WP_017577978.1.

Ubiquinone Biosynthesis
- 2-Demethylmenaquinone 8 + S-Adenosyl-L-methionine + H+ → S-Adenosyl-L-homocysteine + Menaquinol 8 in the cytosol. S-adenosylmethione:2-demthylmenaquinone methyltransferase (menaquinone 8), encoded by WP_017575841.1.

Phenylalanine, tyrosine and tryptophan biosynthesis
- Chorismate + Ammonium → Anthranilate + H+ + H2O + Pyruvate in the cytosol. Anthranilate synthase 2 (EC 4.1.3.27), no gene assigned.

beta-Alanine metabolism
- Beta-Alanine + Pyruvate ⇌ L-Alanine + Malonate semialdehyde in the cytosol. B alanine pyruvate aminotransferase (EC 2.6.1.18), no gene assigned.

Other Amino Acid Metabolism
- Choline + NAD+ → Betaine aldehyde + H+ + NADH in the cytosol. Choline dehydrogenase (EC 1.1.1.1), encoded by WP_017577517.1.

Alternate Carbon and Nitrogen source, Amines and Polyamines Metabolism
- H2O + Choline sulfate → Choline + H+ + Sulfate in the cytosol. CHOLINE-SULFATASE-RXN (EC 3.1.6.6), encoded by WP_017574978.1.

Putative Transporters
- Cyanate [extracellular space] + H+ [extracellular space] → Cyanate [cytosol] + H+ [cytosol]. Cyanate transport via proton symport, encoded by WP_040699876.1.
- D-Glucarate [extracellular space] + H+ [extracellular space] ⇌ D-Glucarate [cytosol] + H+ [cytosol]. D-glucarate transport via proton symport, reversible, no gene assigned.

Secondary transporters
- 2-Dehydro-3-deoxy-D-gluconate [extracellular space] + H+ [extracellular space] ⇌ 2-Dehydro-3-deoxy-D-gluconate [cytosol] + H+ [cytosol]. 2-dehydro-3-deoxy-D-gluconate transport via proton symport, reversible, encoded by WP_017575525.1.
- H+ [extracellular space] + D-Sorbitol [extracellular space] → H+ [cytosol] + D-Sorbitol [cytosol]. D sorbitol transport in via proton symport, no gene assigned.

Folate biosynthesis
- Dihydroneopterin → Glycolaldehyde + 2 Amino 4 hydroxy 6 hydroxymethyl 7 8 dihydropteridine in the cytosol. Dihydroneopterin aldolase, no gene assigned.
- Chorismate + Ammonium → 4-amino-4-deoxychorismate + H2O in the cytosol. PABB (EC 2.6.1.85), encoded by WP_017578526.1.

UTP/CTP de novo Synthesis
- (S)-Dihydroorotate + Menaquinone 6 ⇌ Orotate + Menaquinol 6 in the cytosol. DHORD3 (EC 1.3.3.1), encoded by WP_017575370.1.

Phenylacetyl-CoA pathway
- CoA + 2 H2O + 1,2-Dihydroxy-1,2-dihydrophenylacetyl-CoA → (3S)-3-Hydroxyadipyl-CoA + Acetyl-CoA + H+ + H2 in the cytosol. 1,2-Dihydroxy-1,2-dihydrophenylacetyl-CoA Hydratase/Isomerase/Ketothiolase complex, encoded by WP_017574650.1 and WP_017576509.1 and WP_017578521.1.

Riboflavin metabolism
- GTP + 3 H2O → Formate + 2 H+ + Diphosphate + 2 5 Diamino 6 hydroxy 4 5 phosphoribosylamino pyrimidine in the cytosol. GTP cyclohydrolase II, encoded by WP_017575417.1.
- H+ + H2O + 2 5 Diamino 6 hydroxy 4 5 phosphoribosylamino pyrimidine → 5-Amino-6-(5'-phosphoribosylamino)uracil + Ammonium in the cytosol. Diaminohydroxyphosphoribosylaminopyrimidine deaminase, no gene assigned.

Energy Metabolism
- FADH2 + Menaquinone 8 → FAD + Menaquinol 8 in the cytosol. Menaquinone:FAD oxidoreductase, encoded by WP_017576183.1 and WP_017576184.1 and WP_040699837.1.
- FADH2 + 2 NAD+ + Ferredoxin (reduced form 4:2) ⇌ FAD + 2 NADH + Ferredoxin (oxidized form 4:2) in the cytosol. NAD:FAD oxidoreductase, encoded by WP_017576183.1 and WP_017576184.1.

Fatty acid synthesis
- 3 H+ + Malonyl-[acyl-carrier protein] + 2 NADPH + Octadecanoyl-ACP (n-C18:0ACP) → Acyl carrier protein + CO2 + H2O + 2 NADP+ + Eicosanoyl-ACP (n-C20:0) in the cytosol. Fatty acid biosynthesis (n-C20:0), no gene assigned.

Methane metabolism
- Formate + NAD+ → CO2 + NADH in the cytosol. Formate dehydrogenase (EC 1.2.1.2), encoded by WP_017575609.1 and WP_026115482.1.

Photosynthesis
- H+ + NADP+ + 2 Reduced ferredoxin ⇌ NADPH + 2 Oxidized ferredoxin in the cytosol. Ferredoxin---NADP+ reductase (EC 1.18.1.2), no gene assigned.

Respiratory chain
- NADP+ + Reduced ferredoxin ⇌ H+ + NADPH + Oxidized ferredoxin in the cytosol. FRDO (EC 1.18.1.2), encoded by WP_017575919.1 and WP_017575920.1.

One carbon pool by folate
- 5,6,7,8-Tetrahydrofolate + S Aminomethyldihydrolipoylprotein → 5,10-Methylenetetrahydrofolate + Ammonium + Dihydrolipolprotein in the cytosol. Glycine cleavage complex (EC 2.1.2.10), encoded by WP_017577587.1 or (WP_017577586.1 and WP_017577587.1).

Glucan Metabolism
- 3 H2O + Beta-1,3/1,4-glucan (Barley, n=4, Glc beta1->3,4 Glc) → 4 D-Glucose in the cytosol. Glucan hydrolysis by beta-1,4- and beta-1,3 glucosidase, encoded by WP_017578229.1.
- 5 H2O + Beta-1,3/1,4-glucan (Barley, n=6, Glc beta1->3,4 Glc) → 6 D-Glucose in the cytosol. Glucan hydrolysis by beta-1,4- and beta-1,3 glucosidase, encoded by WP_017578229.1.

Glyoxylate and dicarboxylate metabolism
- Glycolate + O2 → Glyoxylate + Hydrogen peroxide in the cytosol. Glycolate oxidase (EC 1.1.3.15), encoded by WP_017574394.1 or WP_017575346.1 or (WP_017575268.1 and WP_026115612.1 and WP_026115613.1).
- Glyoxylate + H2O + NAD+ → 2 H+ + NADH + Oxalate in the cytosol. Glyoxylate oxidase, encoded by WP_017574576.1 or WP_017576182.1 or WP_017576398.1.

Glutathione metabolism
- 2 Reduced glutathione + Hydrogen peroxide → Oxidized glutathione + 2 H2O in the cytosol. Glutathione peridoxase (EC 1.11.1.9), encoded by WP_017578313.1.

Butanoate metabolism
- CO2 + H2O ⇌ H+ + Bicarbonate in the cytosol. HCO3 equilibration reaction (EC 4.2.1.1), encoded by WP_017574349.1 or WP_017576581.1 or WP_017577781.1 (can also be spontaneous).

Channel-type facilitator
- Potassium [cytosol] + H+ [extracellular space] → H+ [cytosol] + Potassium [extracellular space]. Potassium transport out via proton antiport, encoded by WP_017574568.1 or WP_017574569.1 or WP_017574570.1 or WP_017574573.1.
- Nitrite [cytosol] → Nitrite [extracellular space]. Nitrite transport, extracellular, no gene assigned.

Laminarine Metabolism
- 14 H2O + Laminarin (n=30 repeat units, beta -1,3 glc) → 15 Laminaribiose in the extracellular space. Laminarinase (extracellular), encoded by WP_017578229.1.

Starch and sucrose metabolism
- H2O + Maltose → 2 D-Glucose in the cytosol. Alpha glucosidase (EC 3.2.1.20), encoded by WP_017575284.1.

Fructose and mannose metabolism
- GTP + H+ + D-Mannose 1-phosphate → GDP-D-mannose + Diphosphate in the cytosol. Mannose 1 phosphate guanylyltransferase (EC 2.7.7.13), encoded by WP_026115814.1 or WP_040698906.1.
- NAD+ + D-Sorbitol → D-Fructose + H+ + NADH in the cytosol. D sorbitol dehydrogenase  D fructose producing (EC 1.1.1.15), encoded by WP_017574259.1 or WP_017574794.1.

Inositol phosphate metabolism
- D-Glucose 6-phosphate → 1D-myo-Inositol 1-phosphate in the cytosol. Myo Inositol 1 phosphate synthase (EC 5.5.1.4), encoded by WP_017575464.1 or WP_017577041.1.

Sugar Metabolism
- Maltoheptaose → Maltooligosyltrehalose in the cytosol. MOTS, encoded by WP_026115675.1.
- H2O + Maltooligosyltrehalose → Maltopentaose + Trehalose in the cytosol. MOTH, encoded by WP_017575649.1.

NAD Metabolism
- ATP + Deamino-NAD+ + L-Glutamine + H2O → AMP + L-Glutamate + H+ + NAD+ + Diphosphate in the cytosol. Nicotinate-mononucleotide adenylyltransferase (EC 6.3.5.1), encoded by WP_017577298.1.

Nicotinate and nicotinamide metabolism
- H+ + Nicotinate + 5-Phospho-alpha-D-ribose 1-diphosphate → Nicotinate D-ribonucleotide + Diphosphate in the cytosol. NAPRTase (EC 2.4.2.11), encoded by WP_017576048.1.

Other
- H+ + Ammonia ⇌ Ammonium in the cytosol. Ammomnium proton dissociation, spontaneous (no gene).

Biomass and maintenance functions
- ATP + H2O → ADP + H+ + Phosphate in the cytosol. Nucleoside-triphosphatase (ATP) (EC 3.6.4.9), encoded by WP_017575553.1 or WP_017578189.1 or WP_026115425.1.
- ATP + H2O → ADP + H+ + Phosphate in the cytosol. ATP maintenance requirement (EC 3.6.1.15, 3.6.1.3, 3.6.1.5), spontaneous (no gene).

Aromatic Acid Breakdown
- Phenylacetic acid [extracellular space] ⇌ Phenylacetic acid [periplasm]. Phenylacetic acid transport via outer membrane porin, encoded by WP_017577607.1 or WP_017578473.1.

Gluconeogenesis
- H+ + Pyruvate + Lipoamide → CO2 + S-Acetyldihydrolipoamide in the cytosol. Pyruvate dehydrogenase (lipoamide) (EC 1.2.4.1), encoded by WP_017577483.1 or (WP_017577848.1 and WP_017577849.1).
- CoA + S-Acetyldihydrolipoamide ⇌ Acetyl-CoA + Dihydrolipoamide in the cytosol. Pyruvate dehydrogenase (dihydrolipoamide) reversible (EC 2.3.1.12), encoded by WP_017577847.1.

Phenylalanine metabolism
- H2 + O2 + Phenylacetyl-CoA → 1,2-Dihydroxy-1,2-dihydrophenylacetyl-CoA in the cytosol. Phenylacetyl-CoA oxygenase/reductase, encoded by WP_017574646.1 and WP_017574647.1 and WP_017574648.1 and WP_017574649.1 and WP_026115519.1.

CoA Biosynthesis
- D-4'-Phosphopantothenate + ATP + L-Cysteine → N-((R)-4-Phosphopantothenoyl)-L-cysteine + AMP + H+ + Diphosphate in the cytosol. 4'-Phosphopantothenate:L-cysteine ligase (EC 6.3.2.5), encoded by WP_017576779.1.

Vitamin B6 metabolism
- O2 + Pyridoxine → Hydrogen peroxide + Pyridoxal in the cytosol. Pyridoxine oxidase (EC 1.4.3.5), encoded by WP_017574879.1 or WP_017576002.1 or WP_026115487.1.

Pyridoxine Metabolism
- 2 Hydrogen peroxide + Pyridoxamine → 2 H2O + Ammonium + 0.5 O2 + Pyridoxal in the cytosol. Pyridoxal oxidase (EC 1.4.3.5), encoded by WP_017574879.1 or WP_026115487.1.

Alternate Carbon source
- H2O + Raffinose → D-Fructose + Melibiose in the periplasm. Raffinose hydrolase (EC 3.2.1.26), no gene assigned.

Pentose and glucuronate interconversions
- ATP + D-Ribulose → ADP + H+ + D-Ribulose 5-phosphate in the cytosol. RBK Dr (EC 2.7.1.16, 2.7.1.47), encoded by WP_083904525.1.

Cofactor Metabolism
- Isochorismate + Succinic semialdehyde → 2-Succinyl-6-hydroxy-2,4-cyclohexadiene-1-carboxylate + Pyruvate in the cytosol. SHCHCS, encoded by WP_017574680.1.
- Fe2+ + Sirohydrochlorin 2 → 2 H+ + Siroheme in the cytosol. SHCHF2, encoded by WP_026115886.1.

Oxidoreduction of electron transfer metabolites
- H+ + NADPH + Succinyl-CoA ⇌ CoA + NADP+ + Succinic semialdehyde in the cytosol. Succinyl-coA reductase (NADPH) (EC 1.2.1.76), encoded by WP_017578131.1.

Cofactor and Prosthetic Group Metabolism
- Hydrogen peroxide + Reduced thioredoxin → 2 H2O + Oxidized thioredoxin in the cytosol. Hydrogen peroxide reductase (thioredoxin) (EC 1.11.1.16), encoded by WP_017578313.1 or (WP_017577499.1 and WP_017577572.1) or (WP_017577572.1 and WP_017577898.1) or (WP_017577572.1 and WP_051049431.1).

Tryptophan metabolism
- 2-Oxoglutarate + L-Tryptophan ⇌ L-Glutamate + Indolepyruvate in the cytosol. Tryptophan transaminase (EC 2.6.1.27), encoded by WP_017575672.1 or WP_017578296.1.

Xylan Metabolism
- H2O + Xylan (12 backbone units, 3 glcur side chain) → Xylan (4 backbone units, 1 glcur side chain) + Xylan (8 backbone units, 2 glcur side chain) in the extracellular space. Xylanase (endo-acting) (extracellular), encoded by WP_026115683.1.
- H2O + Xylan (8 backbone units, 2 glcur side chain) → 2 Xylan (4 backbone units, 1 glcur side chain) in the extracellular space. Xylanase (endo-acting) (extracellular), encoded by WP_026115683.1.